One subsystem of EMBL GEMs Spongiibacter tropicus DSM 19543, a genome-scale metabolic model of Spongiibacter tropicus DSM 19543: 12 reactions and 17 genes.
The model file names no subsystems; reactions are grouped by the subsystem or pathway that their identifiers have in BiGG, VMH, KEGG or MetaCyc, so a group may be only a fragment of its pathway.

reaction | equation | compartment | EC | gene rule | PMID
Aspartate-semialdehyde dehydrogenase | L-Aspartate 4-semialdehyde + Nicotinamide adenine dinucleotide phosphate + Phosphate <-> 4-Phospho-L-aspartate + H+ + Nicotinamide adenine dinucleotide phosphate - reduced | cytosol | 1.2.1.11 | G411_RS0101800 [WP_022957456_1] or asd [WP_022957457_1] | -
Aspartate kinase | L-Aspartate + ATP <-> 4-Phospho-L-aspartate + ADP | cytosol | 2.7.2.4 | G411_RS0108845 [WP_022958835_1] or G411_RS0117270 [WP_022960465_1] | -
L-allo-threonine dehydrogenase | L-Allo-threonine + Nicotinamide adenine dinucleotide phosphate <-> L-2-Amino-3-oxobutanoate + H+ + Nicotinamide adenine dinucleotide phosphate - reduced | cytosol | 1.1.1.381 | G411_RS0104800 [WP_022958041_1] or G411_RS0116535 [WP_022960323_1] | -
Dihydrodipicolinate synthase | L-Aspartate 4-semialdehyde + Pyruvate -> 2,3-Dihydrodipicolinate + H+ + 2 H2O | cytosol | - | dapA [WP_022957694_1] | -
Dihydrodipicolinate reductase (NADPH) | 2,3-Dihydrodipicolinate + H+ + Nicotinamide adenine dinucleotide phosphate - reduced -> Nicotinamide adenine dinucleotide phosphate + 2,3,4,5-Tetrahydrodipicolinate | cytosol | 1.3.1.26 | G411_RS0106400 [WP_022958352_1] or dapB [WP_022958531_1] | -
Tetrahydrodipicolinate succinylase | H2O + Succinyl-CoA + 2,3,4,5-Tetrahydrodipicolinate -> Coenzyme A + N-Succinyl-2-L-amino-6-oxoheptanedioate | cytosol | 2.3.1.117 | dapD [WP_022957666_1] | -
Succinyldiaminopimelate transaminase | 2-Oxoglutarate + N-Succinyl-LL-2,6-diaminoheptanedioate <-> L-Glutamate + N-Succinyl-2-L-amino-6-oxoheptanedioate | cytosol | 2.6.1.17 | dapC [WP_022957663_1] | -
Succinyl-diaminopimelate desuccinylase | H2O + N-Succinyl-LL-2,6-diaminoheptanedioate -> LL-2,6-Diaminoheptanedioate + Succinate | cytosol | 3.5.1.18 | G411_RS0104780 [WP_022958038_1] or dapE [WP_028968093_1] | -
Diaminopimelate epimerase | LL-2,6-Diaminoheptanedioate <-> Meso-2,6-Diaminoheptanedioate | cytosol | 5.1.1.7 | dapF [WP_022958697_1] | -
Diaminopimelate decarboxylase | Meso-2,6-Diaminoheptanedioate + H+ -> CO2 + L-Lysine | cytosol | 4.1.1.20 | lysA [WP_022958696_1] | -
Lysine decarboxylase | H+ + L-Lysine -> 1,5-Diaminopentane + CO2 | cytosol | 4.1.1.18 | G411_RS0114110 [WP_022959862_1] | -
Threonine synthase | H2O + O-Phospho-L-homoserine -> Phosphate + L-Threonine | cytosol | 4.2.3.1 | thrC [WP_022960365_1] | -

Genes: G411_RS0101800, asd, G411_RS0108845, G411_RS0117270, G411_RS0104800, G411_RS0116535, lysA, dapF, G411_RS0106400, dapB, dapA, G411_RS0114110, G411_RS0104780, dapE, dapC, dapD, thrC

Subsystem: Threonine and Lysine Metabolism